Glycolysis in Criibacterium bergeronii

Class: Carbohydrate degradation. Proteins placed by automatic annotation (unreviewed entries).

Sub-pathway: D-glyceraldehyde 3-phosphate and glycerone phosphate from D-glucose
Step 2 of 4: glucose-6-phosphate isomerase (EC 5.3.1.9). Genes: pgi (BBG48_003355, A0A371IMF2)
  alpha-D-glucose 6-phosphate = beta-D-fructose 6-phosphate [RHEA:11816]
Step 3 of 4: 6-phosphofructokinase (EC 2.7.1.11). Genes: pfkA (BBG48_009630, A0A371IJ54)
  beta-D-fructose 6-phosphate + ATP = beta-D-fructose 1,6-bisphosphate + ADP + H(+) [RHEA:16109]

Sub-pathway: D-glyceraldehyde 3-phosphate from glycerone phosphate
Step 1 of 1: triose-phosphate isomerase (EC 5.3.1.1). Genes: tpiA (BBG48_010100, A0A371IIY4)
  D-glyceraldehyde 3-phosphate = dihydroxyacetone phosphate [RHEA:18585]

Sub-pathway: pyruvate from D-glyceraldehyde 3-phosphate
Step 2 of 5: phosphoglycerate kinase (EC 2.7.2.3). Genes: pgk (BBG48_010095, A0A371IIY5)
  (2R)-3-phosphoglycerate + ATP = (2R)-3-phospho-glyceroyl phosphate + ADP [RHEA:14801]
Step 3 of 5: phosphoglycerate mutase (2,3-diphosphoglycerate-dependent) (EC 5.4.2.11); phosphoglycerate mutase (2,3-diphosphoglycerate-independent) (EC 5.4.2.12). Genes: gpmA (BBG48_008050, A0A371IK22)
  (2R)-2-phosphoglycerate = (2R)-3-phosphoglycerate [RHEA:15901]
Step 4 of 5: phosphopyruvate hydratase (EC 4.2.1.11). Genes: eno (BBG48_010205, A0A371IIU9)
  (2R)-2-phosphoglycerate = phosphoenolpyruvate + H2O [RHEA:10164]
Step 5 of 5: pyruvate kinase (EC 2.7.1.40). Genes: pyk (BBG48_009095, A0A371IJF8)
  pyruvate + ATP = phosphoenolpyruvate + ADP + H(+) [RHEA:18157]

Not placed at a step:
Other members. Genes: BBG48_009625 (A0A371IJ52)
